Glycosaminoglycan degradation - Pyxicephalus adspersus (African bullfrog)
KEGG pathway pads00531
Organism: Pyxicephalus adspersus (African bullfrog) (Eukaryotes > Animals > Amphibians > Anura)
Genes are placed on KEGG's reference pathway by orthology. The organism may not use every step.
Only part of this genome's gene assignments is listed here.
Class: Metabolism > Glycan biosynthesis and metabolism

Heparan sulfate degradation (module M00078, complete in this genome):
(1) Heparan sulfate <=> (GlcA)2 (GlcN)1 (GlcNAc)1 (LIdoA)1 (S)4. Heparan sulfate + H2O <=> Heparan sulfate + G13034 (R07811, EC 3.2.1.166, 3.2.1.-). Catalysed by heparanase: HPSE (140326662); heparanase 2: HPSE2 (140339917).
(2) (GlcA)2 (GlcN)1 (GlcNAc)1 (LIdoA)1 (S)4 => (GlcA)2 (GlcN)1 (GlcNAc)1 (LIdoA)1 (S)3. G13034 + H2O <=> G13035 + Sulfate (R07812, EC 3.1.6.13). Catalysed by iduronate 2-sulfatase: IDS (140343573).
(3) (GlcA)2 (GlcN)1 (GlcNAc)1 (LIdoA)1 (S)3 => (GlcA)2 (GlcN)1 (GlcNAc)1 (S)3. G13035 + H2O <=> G13036 + L-Iduronic acid (R07813, EC 3.2.1.76). Catalysed by L-iduronidase: IDUA (140326627).
(4) (GlcA)2 (GlcN)1 (GlcNAc)1 (S)3 => (GlcA)2 (GlcN)1 (GlcNAc)1 (S)2. G13036 + H2O <=> G13037 + Sulfate (R07814, EC 3.10.1.1). Catalysed by N-sulfoglucosamine sulfohydrolase: SGSH (140333349).
(5) (GlcA)2 (GlcN)1 (GlcNAc)1 (S)2 => (GlcA)2 (GlcNAc)2 (S)2. Acetyl-CoA + G13037 <=> CoA + G13038 (R07815, EC 2.3.1.78). Catalysed by heparan-alpha-glucosaminide N-acetyltransferase: HGSNAT (140326573), 140339683.
(6) (GlcA)2 (GlcNAc)2 (S)2 => (GlcA)2 (GlcNAc)1 (S)2. G13038 + H2O <=> G13039 + N-Acetyl-D-glucosamine (R07816, EC 3.2.1.50). Catalysed by alpha-N-acetylglucosaminidase: NAGLU (140325876).
(7) (GlcA)2 (GlcNAc)1 (S)2 => (GlcA)2 (GlcNAc)1 (S)1. Reaction R07817.
(8) (GlcA)2 (GlcNAc)1 (S)1 => (GlcA)1 (GlcNAc)1 (S)1. G13040 + H2O <=> G09660 + D-Glucuronate (R07818, EC 3.2.1.31). Catalysed by beta-glucuronidase: GUSB (140334034).
(9) (GlcA)1 (GlcNAc)1 (S)1 => (GlcA)1 (GlcNAc)1. G09660 + H2O <=> G02632 + Sulfate (R07819, EC 3.1.6.14). Catalysed by N-acetylglucosamine-6-sulfatase: GNS (140322457).

Keratan sulfate degradation (module M00079, complete in this genome):
(1) Keratan sulfate => (Gal)2 (GlcNAc)2 (S)3. Reaction R07805.
(2) (Gal)2 (GlcNAc)2 (S)3 => (Gal)2 (GlcNAc)2 (S)2. G01945 + H2O <=> G01977 + Sulfate (R07806, EC 3.1.6.4). Catalysed by N-acetylgalactosamine-6-sulfatase: GALNS (140338423).
(3) (Gal)2 (GlcNAc)2 (S)2 => (Gal)1 (GlcNAc)2 (S)2. G01977 + H2O <=> G13073 + D-Galactose (R07807, EC 3.2.1.23). Catalysed by beta-galactosidase: GLB1 (140331238).
(4) (Gal)1 (GlcNAc)2 (S)2 => (Gal)1 (GlcNAc)2 (S)1. G13073 + H2O <=> G13074 + Sulfate (R07808, EC 3.1.6.14). Catalysed by N-acetylglucosamine-6-sulfatase: GNS.
(5) (Gal)1 (GlcNAc)2 (S)1 => (Gal)1 (GlcNAc)1 (S)1. G13074 + H2O <=> G01391 + N-Acetyl-D-glucosamine (R07809, EC 3.2.1.52). Catalysed by hexosaminidase: HEXB (140334129).
* Alternative to steps 4-5: (Gal)1 (GlcNAc)2 (S)2 => (Gal)1 (GlcNAc)1 (S)1. G13073 + H2O <=> G01391 + N-Acetyl-D-glucosamine 6-sulfate (R07810, EC 3.2.1.52). Catalysed by hexosaminidase: HEXB.

Dermatan sulfate degradation (module M00076, complete in this genome):
(1) Dermatan sulfate => (GalNAc)2 (GlcA)1 (LIdoA)1 (S)3. Reaction R07820.
(2) (GalNAc)2 (GlcA)1 (LIdoA)1 (S)3 => (GalNAc)2 (GlcA)1 (LIdoA)1 (S)2. G13041 + H2O <=> G13042 + Sulfate (R07821, EC 3.1.6.13). Catalysed by iduronate 2-sulfatase: IDS.
(3) (GalNAc)2 (GlcA)1 (LIdoA)1 (S)2 => (GalNAc)2 (GlcA)1 (S)2. G13042 + H2O <=> G12336 + L-Iduronic acid (R07822, EC 3.2.1.76). Catalysed by L-iduronidase: IDUA.
(4) (GalNAc)2 (GlcA)1 (S)2 => (GalNAc)2 (GlcA)1 (S)1. G12336 + H2O <=> G13043 + Sulfate (R07823, EC 3.1.6.12). Catalysed by arylsulfatase B: ARSB (140334155).
(5) (GalNAc)2 (GlcA)1 (S)1 => DWA-2. G13043 + H2O <=> DWA-2 + N-Acetylgalactosamine (R07824, EC 3.2.1.35). Catalysed by hyaluronoglucosaminidase: 140322116, 140336903, 140336904, 140336905, 140336906, 140337294.

Further reactions:
* (GalNAc)2 (GlcA)1 (S)2 => DWA-2. G12336 + H2O <=> DWA-2 + N-Acetylgalactosamine 4-sulfate (R07825, EC 3.2.1.35). Catalysed by hyaluronoglucosaminidase: 140322116, 140336903, 140336904, 140336905, 140336906, 140337294.
* Hyaluronic acid => (GlcA)2 (GlcNAc)2. Hyaluronic acid + H2O <=> Hyaluronic acid + G00526 (R10905, EC 3.2.1.35). Catalysed by hyaluronoglucosaminidase: 140322116, 140336903, 140336904, 140336905, 140336906, 140337294.
* (GlcA)2 (GlcNAc)2 => (GlcA)1 (GlcNAc)2. G00526 + H2O <=> G00711 + D-Glucuronate (R10830, EC 3.2.1.31). Catalysed by beta-glucuronidase: GUSB.

Modules complete in this genome:
* Dermatan sulfate degradation (M00076)
* Chondroitin sulfate degradation (M00077)
* Heparan sulfate degradation (M00078)
* Keratan sulfate degradation (M00079)
